Organism: Geodermatophilaceae bacterium NBWT11, genome GCA_014218215.1 (Actinomycetota); 4 of 5 orthologous groups of one pathway present.

- XapA, Purine nucleoside phosphorylase (COG0005; EC 2.4.2.1): F1C76_05010 (QNG36029.1, 274 aa)
- Apt, Adenine/guanine phosphoribosyltransferases (COG0503; EC 2.4.2.7): F1C76_19145 (QNG39378.1, 195 aa)
- HptA, Hypoxanthine-guanine phosphoribosyltransferase (COG0634; EC 2.4.2.8): F1C76_13395 (QNG39230.1, 185 aa)
- Hpt1, Hypoxanthine phosphoribosyltransferase (COG2236; EC  2.4.2.8;EC 2.4.2.22): F1C76_10640 (QNG36986.1, 165 aa)
Not found in this genome: DeoD (COG0813)

Pathway or system: Purine salvage.
